A KEGG organism pathway
Organism: Pelosinus sp. UFO1 (Prokaryotes > Bacteria > other Bacillota > Pelosinus)
Projected from a reference pathway through KEGG orthologs, so not all of it need apply to this organism.

Reactions
1-Hydroxymethylnaphthalene => 1-Naphthaldehyde. 1-Hydroxymethylnaphthalene + NAD+ <=> 1-Naphthaldehyde + NADH + H+ (R06917, EC 1.1.1.1). Catalysed by alcohol dehydrogenase: UFO1_1105.
(2-Naphthyl)methanol => 2-Naphthaldehyde. (2-Naphthyl)methanol + NAD+ <=> 2-Naphthaldehyde + NADH + H+ (R06927, EC 1.1.1.1). Catalysed by alcohol dehydrogenase: UFO1_1105.

Name of this pathway: Naphthalene degradation - Pelosinus sp. UFO1
KEGG pathway puf00626
Class: Metabolism > Xenobiotics biodegradation and metabolism
